One subsystem of AGORA2 Proteiniphilum acetatigenes DSM 18083, a genome-scale metabolic model of Proteiniphilum acetatigenes DSM 18083, version 2.01: 4 reactions and 3 genes.
Reactions are grouped by the subsystem they have in other AGORA2 strains.

1. Dimethylallyltranstransferase, EC 2.5.1.1
   Dimethylallyl diphosphate + Isopentenyl diphosphate => Geranyl diphosphate + Diphosphate  (cytoplasm)
   Genes: unknown genes and F597_RS0100555
   Rhea 22411; KEGG R01658; MetaNetX MNXR97512

2. Geranyltranstransferase, EC 2.5.1.10
   Geranyl diphosphate + Isopentenyl diphosphate => Farnesyl diphosphate + Diphosphate  (cytoplasm)
   Genes: unknown gene and F597_RS0100555 and unknown genes
   Rhea 19364; KEGG R02003; MetaNetX MNXR99634

3. Farnesyltranstransferase, EC 2.5.1.29
   Farnesyl diphosphate + Isopentenyl diphosphate => 2-trans,6-trans,10-trans-geranylgeranyl diphosphate(3-) + Diphosphate  (cytoplasm)
   Genes: F597_RS0100555
   MetaNetX MNXR55435

4. Farnesyltranstransferase (Trans, Trans, Cis-Geranylgeranyl Diphosphate-Generating), EC 2.5.1.-
   Farnesyl diphosphate + Isopentenyl diphosphate => Diphosphate + trans,trans,cis-Geranylgeranyl diphosphate  (cytoplasm)
   Genes: F597_RS0102565 or F597_RS0103740
   MetaNetX MNXR99666

Subsystem: Cholesterol metabolism